Organism: Medicago truncatula
Source: MapMan bin assignment (PLAZA 5.0)

Genes assigned to this bin (1):
- Medtr5g079730

MapMan bin: Coenzyme metabolism > pyridoxalphosphate biosynthesis > salvage biosynthetic pathway > pyridoxal kinase (SNO1/SOS4)
Identifier: 7.7.2.1
Parent bin: Coenzyme metabolism > pyridoxalphosphate biosynthesis > salvage biosynthetic pathway
